Organism: Trichomonas vaginalis. Proteins placed by automatic annotation (unreviewed entries).

Sub-pathway: D-ribulose 5-phosphate from D-glucose 6-phosphate (oxidative stage)
Step 3 of 3: phosphogluconate dehydrogenase (NADP(+)-dependent, decarboxylating) (EC 1.1.1.44). Genes: gnd (Q8TA04)
  6-phospho-D-gluconate + NADP(+) = D-ribulose 5-phosphate + CO2 + NADPH [RHEA:10116]

Pathway: pentose phosphate pathway (carbohydrate degradation) in Trichomonas vaginalis.
